Methane metabolism - Bradyrhizobium icense
KEGG pathway bic00680
Organism: Bradyrhizobium icense (Prokaryotes > Bacteria > Alphaproteobacteria > Bradyrhizobium)
Projected from a reference pathway through KEGG orthologs, so not all of it need apply to this organism.
Class: Metabolism > Energy metabolism

Methane is metabolized principally by methanotrophs and methanogens in the global carbon cycle. Methanotrophs consume methane as the only source of carbon, while methanogens produce methane as a metabolic byproduct. Methylotrophs, which are microorganisms that can obtain energy for growth by oxidizing one-carbon compounds, such as methanol and methane, are situated between methanotrophs and methanogens. Methanogens can obtain energy for growth by converting a limited number of substrates to methane under anaerobic conditions. Three types of methanogenic pathways are known: CO2 to methane, methanol to methane, and acetate to methane. Methanogens use 2-mercaptoethanesulfonate (CoM; coenzyme M) as the terminal methyl carrier in methanogenesis and have four enzymes for CoM biosynthesis. Coenzyme B-Coenzyme M heterodisulfide reductase (Hdr), requiring for the final reaction steps of methanogenic pathway, is divided into two types: cytoplasmic HdrABC in most methanogens and membrane-bound HdrED in Methanosarcina species. In methanotrophs and methyltrophs methane is oxidized to form formaldehyde, which is at the diverging point for further oxidation to CO2 for energy source and assimilation for biosynthesis. There are three pathways that convert formaldehyde to C2 or C3 compounds: serine pathway, ribulose monophosphate pathway, and xylulose monophosphate pathway. The first two pathways are found in prokaryotes and the third is found in yeast. As a special case of methylotrophs, various amines can be used as carbon sources in trimethylamine metabolism.

Serine biosynthesis, glycerate-3P => serine (module M00020, complete in this genome)
1. 3-Phospho-D-glycerate => 3-Phosphonooxypyruvate. 3-Phospho-D-glycerate + NAD+ <=> 3-Phosphonooxypyruvate + NADH + H+ (R01513, EC 1.1.1.95). Catalysed by D-3-phosphoglycerate dehydrogenase / 2-oxoglutarate reductase: LMTR13_13165, LMTR13_17455, LMTR13_20035, LMTR13_28720, LMTR13_31320, LMTR13_32635, LMTR13_32735.
2. 3-Phosphonooxypyruvate => O-Phospho-L-serine. O-Phospho-L-serine + 2-Oxoglutarate <=> 3-Phosphonooxypyruvate + L-Glutamate (R04173, EC 2.6.1.52). Catalysed by phosphoserine aminotransferase: LMTR13_32740.
3. O-Phospho-L-serine => L-Serine. O-Phospho-L-serine + H2O <=> L-Serine + Orthophosphate (R00582, EC 3.1.3.3). Catalysed by phosphoserine phosphatase: LMTR13_31175.

Formaldehyde assimilation, serine pathway (module M00346, partly present)
1. Glycine => L-Serine. 5,10-Methylenetetrahydrofolate + Glycine + H2O <=> Tetrahydrofolate + L-Serine (R00945, EC 2.1.2.1). Catalysed by glycine hydroxymethyltransferase: glyA (LMTR13_18315).
2. L-Serine => Hydroxypyruvate. L-Serine + Glyoxylate <=> Hydroxypyruvate + Glycine (R00588, EC 2.6.1.45). Catalysed by alanine-glyoxylate transaminase / serine-glyoxylate transaminase / serine-pyruvate transaminase: LMTR13_10590, LMTR13_10595, LMTR13_37310.
3. Hydroxypyruvate => D-Glycerate. Reaction R01388. No gene is listed for this step.
4. D-Glycerate => 2-Phospho-D-glycerate. D-Glycerate + ATP <=> 2-Phospho-D-glycerate + ADP (R08572, EC 2.7.1.165). Catalysed by glycerate 2-kinase: LMTR13_35460.
5. 2-Phospho-D-glycerate <=> Phosphoenolpyruvate. 2-Phospho-D-glycerate <=> Phosphoenolpyruvate + H2O (R00658, EC 4.2.1.11). Catalysed by enolase 1/2/3: LMTR13_19260.
6. Phosphoenolpyruvate => Oxaloacetate. Orthophosphate + Oxaloacetate <=> H2O + Phosphoenolpyruvate + CO2 (R00345, EC 4.1.1.31). Catalysed by phosphoenolpyruvate carboxylase: LMTR13_28515.
7. Oxaloacetate => (S)-Malate. (S)-Malate + NAD+ <=> Oxaloacetate + NADH + H+ (R00342, EC 1.1.1.37). Catalysed by malate dehydrogenase: LMTR13_37670.
8. (S)-Malate => L-Malyl-CoA. Reaction R01256. No gene is listed for this step.
9. L-Malyl-CoA => Glyoxylate. Reaction R00473. No gene is listed for this step.
10. Glyoxylate => Glycine. Reaction R00588 (LMTR13_10590, LMTR13_10595, LMTR13_37310), as in step 2 of module M00346.

F420 biosynthesis, archaea (module M00378, partly present)
1. 5-Amino-6-(1-D-ribitylamino)uracil => 5-Amino-5-(4-hydroxybenzyl)-6-(D-ribitylimino)-5,6-dihydrouracil. Reaction R12161. No gene is listed for this step.
2. 5-Amino-5-(4-hydroxybenzyl)-6-(D-ribitylimino)-5,6-dihydrouracil => 7,8-Didemethyl-8-hydroxy-5-deazariboflavin. Reaction R12162. No gene is listed for this step.
3. New starting compound: (2S)-2-Phospholactate => (2S)-Lactyl-2-diphospho-5'-guanosine. (2S)-2-Phospholactate + GTP <=> (2S)-Lactyl-2-diphospho-5'-guanosine + Diphosphate (R09397, EC 2.7.7.68). Catalysed by 2-phospho-L-lactate/phosphoenolpyruvate guanylyltransferase: LMTR13_24635.
4. (2S)-Lactyl-2-diphospho-5'-guanosine + 7,8-Didemethyl-8-hydroxy-5-deazariboflavin => Coenzyme F420-0. 7,8-Didemethyl-8-hydroxy-5-deazariboflavin + (2S)-Lactyl-2-diphospho-5'-guanosine <=> Coenzyme F420-0 + GMP (R09398, EC 2.7.8.28). Catalysed by LPPG:FO 2-phospho-L-lactate transferase: LMTR13_24640.
5. Coenzyme F420-0 => Coenzyme F420-1. Coenzyme F420-0 + GTP + L-Glutamate <=> Coenzyme F420-1 + GDP + Orthophosphate (R09399, EC 6.3.2.31). Catalysed by coenzyme F420-0:L-glutamate ligase / coenzyme F420-1:gamma-L-glutamate ligase: LMTR13_24645.
6. Coenzyme F420-1 => Coenzyme F420. Coenzyme F420-1 + GTP + L-Glutamate <=> Coenzyme F420 + GDP + Orthophosphate (R09400, EC 6.3.2.34). Catalysed by coenzyme F420-0:L-glutamate ligase / coenzyme F420-1:gamma-L-glutamate ligase: LMTR13_24645.

Formaldehyde assimilation, xylulose monophosphate pathway (module M00344, partly present)
1. Formaldehyde => Glycerone. Reaction R01440. No gene is listed for this step.
2. Glycerone => Glycerone phosphate. Reaction R01011. No gene is listed for this step.
3. Glycerone phosphate <=> D-Fructose 1,6-bisphosphate. D-Fructose 1,6-bisphosphate <=> Glycerone phosphate + D-Glyceraldehyde 3-phosphate (R01068, EC 4.1.2.13). Catalysed by fructose 1,6-bisphosphate aldolase/phosphatase: LMTR13_13010; fructose-bisphosphate aldolase, class I: LMTR13_03830; fructose-bisphosphate aldolase, class II: LMTR13_03835, LMTR13_06340.
4. D-Fructose 1,6-bisphosphate => D-Fructose 6-phosphate. D-Fructose 1,6-bisphosphate + H2O <=> D-Fructose 6-phosphate + Orthophosphate (R00762, EC 3.1.3.11). Catalysed by fructose 1,6-bisphosphate aldolase/phosphatase: LMTR13_13010; fructose-1,6-bisphosphatase I: LMTR13_06325; fructose-1,6-bisphosphatase II / sedoheptulose-1,7-bisphosphatase: LMTR13_21270.

Further reactions
- 5,10-Methylenetetrahydromethanopterin => 5-Methyl-5,6,7,8-tetrahydromethanopterin. 5,10-Methylenetetrahydromethanopterin + Reduced coenzyme F420 <=> 5-Methyl-5,6,7,8-tetrahydromethanopterin + Coenzyme F420 (R04464, EC 1.5.98.2). Catalysed by 5,10-methylenetetrahydromethanopterin reductase: LMTR13_24555, LMTR13_24680.
- Acetate <=> Acetyl phosphate. ATP + Acetate <=> ADP + Acetyl phosphate (R00315, EC 2.7.2.1). Catalysed by acetate kinase: LMTR13_14325.
- Acetyl phosphate <=> Acetyl-CoA. Acetyl-CoA + Orthophosphate <=> CoA + Acetyl phosphate (R00230, EC 2.3.1.8). Catalysed by phosphate acetyltransferase: LMTR13_14320.
- Acetate <=> Acetyl-CoA. ATP + Acetate + CoA <=> AMP + Diphosphate + Acetyl-CoA (R00235, EC 6.2.1.1). Catalysed by acetyl-CoA synthetase: LMTR13_04675, LMTR13_05140, LMTR13_23310, LMTR13_38320.
- (2R)-3-Sulfolactate => 3-Sulfopyruvate. (2R)-3-Sulfolactate + NAD+ <=> 3-Sulfopyruvate + NADH + H+ (R07136, EC 1.1.1.37). Catalysed by malate dehydrogenase: LMTR13_37670.
- D-Fructose 6-phosphate => D-Fructose 1,6-bisphosphate. ATP + D-Fructose 6-phosphate <=> ADP + D-Fructose 1,6-bisphosphate (R00756, EC 2.7.1.11). Catalysed by 6-phosphofructokinase 2: LMTR13_01950; ATP-dependent phosphofructokinase / diphosphate-dependent phosphofructokinase: LMTR13_13005.
- Methanol => Formaldehyde. Methanol + 2 Ferricytochrome cL <=> Formaldehyde + 2 Ferrocytochrome cL + 2 H+ (R01146, EC 1.1.2.10). Catalysed by lanthanide-dependent methanol dehydrogenase: LMTR13_05740, LMTR13_13665.
- L-Serine => 5,10-Methylenetetrahydromethanopterin. L-Serine + 5,6,7,8-Tetrahydromethanopterin <=> 5,10-Methylenetetrahydromethanopterin + Glycine + H2O (R09099, EC 2.1.2.1). Catalysed by glycine hydroxymethyltransferase: glyA.
- 2-Phospho-D-glycerate <=> 3-Phospho-D-glycerate (R01518, EC 5.4.2.11). Catalysed by 2,3-bisphosphoglycerate-dependent phosphoglycerate mutase: LMTR13_00260.
- Phosphoenolpyruvate => Enolpyruvoyl-2-diphospho-5'-guanosine. Phosphoenolpyruvate + GTP <=> Enolpyruvoyl-2-diphospho-5'-guanosine + Diphosphate (R12646, EC 2.7.7.105). Catalysed by 2-phospho-L-lactate/phosphoenolpyruvate guanylyltransferase: LMTR13_24635.
- Enolpyruvoyl-2-diphospho-5'-guanosine + 7,8-Didemethyl-8-hydroxy-5-deazariboflavin => Dehydro coenzyme F420-0. Enolpyruvoyl-2-diphospho-5'-guanosine + 7,8-Didemethyl-8-hydroxy-5-deazariboflavin <=> GMP + Dehydro coenzyme F420-0 (R12648, EC 2.7.8.28). Catalysed by LPPG:FO 2-phospho-L-lactate transferase: LMTR13_24640.
- Formate => CO2. Formate + NAD+ <=> H+ + CO2 + NADH (R00519, EC 1.17.1.9). Catalysed by formate dehydrogenase major subunit: LMTR13_06560, LMTR13_12765, LMTR13_13260; formate dehydrogenase iron-sulfur subunit: LMTR13_13265; formate dehydrogenase subunit gamma: LMTR13_12775, LMTR13_13270; formate dehydrogenase beta subunit: LMTR13_06555.
- Formaldehyde <=> S-(Hydroxymethyl)glutathione. Glutathione + Formaldehyde <=> S-(Hydroxymethyl)glutathione (R06982, EC 4.4.1.22). Catalysed by S-(hydroxymethyl)glutathione synthase: LMTR13_13680.
- S-(Hydroxymethyl)glutathione => S-Formylglutathione. S-(Hydroxymethyl)glutathione + NAD+ <=> S-Formylglutathione + NADH + H+ (R06983, EC 1.1.1.284). Catalysed by S-(hydroxymethyl)glutathione dehydrogenase / alcohol dehydrogenase: LMTR13_13675, LMTR13_35690.
- S-Formylglutathione => Formate. S-Formylglutathione + H2O <=> Formate + Glutathione (R00527, EC 3.1.2.12). Catalysed by S-formylglutathione hydrolase: LMTR13_13640.

Modules complete in this genome
- Serine biosynthesis, glycerate-3P => serine (M00020)
